Organism: Carica papaya
Source: MapMan bin assignment (PLAZA 5.0)

Genes assigned to this bin (1):
- Cpa.g.sc9.206

MapMan bin: Photosynthesis > photophosphorylation > photosystem II > assembly > assembly factor (LPA1)
Identifier: 1.1.1.3.1
Parent bin: Photosynthesis > photophosphorylation > photosystem II > assembly
